Isopentenyl diphosphate biosynthesis via DXP pathway in Phocoenobacter uteri

Class: Isoprenoid biosynthesis. Proteins placed by automatic annotation (unreviewed entries).

Sub-pathway: isopentenyl diphosphate from 1-deoxy-D-xylulose 5-phosphate
Step 1 of 6: 1-deoxy-D-xylulose-5-phosphate reductoisomerase (EC 1.1.1.267). Genes: dxr (NCTC12872_00308, A0A379C9I1)
  2-C-methyl-D-erythritol 4-phosphate + NADP(+) = 1-deoxy-D-xylulose 5-phosphate + NADPH + H(+) [RHEA:13717]
Step 2 of 6: 2-C-methyl-D-erythritol 4-phosphate cytidylyltransferase (EC 2.7.7.60). Genes: ispD (NCTC12872_00191, A0A379C7U1)
  2-C-methyl-D-erythritol 4-phosphate + CTP + H(+) = 4-CDP-2-C-methyl-D-erythritol + diphosphate [RHEA:13429]
Step 3 of 6: 4-(cytidine 5'-diphospho)-2-C-methyl-D-erythritol kinase (EC 2.7.1.148). Genes: ispE (NCTC12872_00896, A0A379CB70)
  4-CDP-2-C-methyl-D-erythritol + ATP = 4-CDP-2-C-methyl-D-erythritol 2-phosphate + ADP + H(+) [RHEA:18437]
Step 4 of 6: 2-C-methyl-D-erythritol 2,4-cyclodiphosphate synthase (EC 4.6.1.12). Genes: ispF (NCTC12872_00190, A0A379C7W2)
  4-CDP-2-C-methyl-D-erythritol 2-phosphate = 2-C-methyl-D-erythritol 2,4-cyclic diphosphate + CMP [RHEA:23864]
Step 5 of 6: (E)-4-hydroxy-3-methylbut-2-enyl-diphosphate synthase (flavodoxin) (EC 1.17.7.3). Genes: ispG (NCTC12872_01319, A0A379CC80)
  (2E)-4-hydroxy-3-methylbut-2-enyl diphosphate + oxidized [flavodoxin] + H2O + 2 H(+) = 2-C-methyl-D-erythritol 2,4-cyclic diphosphate + reduced [flavodoxin] [RHEA:43604]
Step 6 of 6: 4-hydroxy-3-methylbut-2-enyl diphosphate reductase (EC 1.17.7.4). Genes: ispH (NCTC12872_01946, A0A379CE06)
  isopentenyl diphosphate + 2 oxidized [2Fe-2S]-[ferredoxin] + H2O = (2E)-4-hydroxy-3-methylbut-2-enyl diphosphate + 2 reduced [2Fe-2S]-[ferredoxin] + 2 H(+) [RHEA:24488]
  dimethylallyl diphosphate + 2 oxidized [2Fe-2S]-[ferredoxin] + H2O = (2E)-4-hydroxy-3-methylbut-2-enyl diphosphate + 2 reduced [2Fe-2S]-[ferredoxin] + 2 H(+) [RHEA:24825]
